A KEGG organism pathway
Organism: Pyrobaculum arsenaticum (Prokaryotes > Archaea > Thermoproteota > Pyrobaculum)
Projected from a reference pathway through KEGG orthologs, so not all of it need apply to this organism.

Genes:
- Pars_1783: translation initiation factor 2 subunit alpha (aeIF-2a) [K03237]
- Pars_0459: translation initiation factor 2 subunit beta (aeIF-2b) [K03238]
- Pars_1171: translation initiation factor 2 subunit gamma (aeIF-2g) [K03242]
- Pars_0288: initiation factor 2B related protein [K03680]
- Pars_R0013: tRNA-Met [K14230]
- Pars_1704: thermosome subunit [K04077; EC 5.6.1.7]
- Pars_2135: thermosome subunit [K04077; EC 5.6.1.7]

This pathway is Integrated stress response (ISR) signaling pathway - Pyrobaculum arsenaticum.
KEGG pathway pas04156
Class: Cellular Processes > Cell growth and death
